AGORA2 Lysinibacillus sphaericus OT4b25: Vitamin B12 metabolism
Organism: Lysinibacillus sphaericus OT4b25
27 reactions and 18 genes.
Reactions are grouped by the subsystem they have in other AGORA2 strains.

reaction | equation | compartment | EC | gene rule | PMID
CBIAT: Cobinamide adenyltransferase | ATP + Cobinamide + H+ <=> Adenosyl cobinamide + triphosphate(5-) | cytoplasm | 2.5.1.17 | Lysinibacillus_sphaericus_OT4b25__.RAST.CDS.2435 | -
ADCOBASr: adenosylcobinamide amidohydrolase | adenosyl-cobyric acid + 1-Aminopropan-2-ol <=> Adenosyl cobinamide + H2O | cytoplasm | 3.5.1.90 | Lysinibacillus_sphaericus_OT4b25__.RAST.CDS.3438 or Lysinibacillus_sphaericus_OT4b25__.RAST.CDS.155 | -
ADOCBIK: Adenosyl cobinamide kinase | Adenosyl cobinamide + ATP => Adenosyl cobinamide phosphate + ADP + H+ | cytoplasm | 2.7.1.156 | Lysinibacillus_sphaericus_OT4b25__.RAST.CDS.3434 | -
ACBIPGT: Adenosyl cobinamide phosphate guanyltransferase | Adenosyl cobinamide phosphate + GTP + H+ => Adenosine-GDP-cobinamide + Diphosphate | cytoplasm | 2.7.1.156 | Lysinibacillus_sphaericus_OT4b25__.RAST.CDS.3434 | -
ADOCBLS: Adenosylcobalamin 5-phosphate synthase | Adenosine-GDP-cobinamide + N1-(alpha-D-ribosyl)-5,6-dimethylbenzimidazole => Adenosylcobalamin + GMP + H+ | cytoplasm | 3.1.3.73 | Lysinibacillus_sphaericus_OT4b25__.RAST.CDS.3433 | -
ADOCBIK2: Adenosyl cobinamide kinase (GTP) | Adenosyl cobinamide + GTP => Adenosyl cobinamide phosphate + GDP + H+ | cytoplasm | 2.7.1.156 | Lysinibacillus_sphaericus_OT4b25__.RAST.CDS.3434 | -
CPC8MM: precorrin-8X methylmutase | cobalt-precorrin 8 <=> Cobyrinate | cytoplasm | 5.4.1.2 | Lysinibacillus_sphaericus_OT4b25__.RAST.CDS.2425 | -
CPPPGO2: Oxygen Independent coproporphyrinogen-III oxidase | 2 S-Adenosyl-L-methionine + Coproporphyrinogen III => 2 CO2 + 2 5-Deoxyadenosine + 2 L-methionine + Protoporphyrinogen IX | cytoplasm | 1.3.99.22 | Lysinibacillus_sphaericus_OT4b25__.RAST.CDS.1341 | -
CYRDAR: cob(II)yrinic acid a,c-diamide reductase | 2 Cob(II)yrinate a,c diamide + NADH => 2 Cob(I)yrinate a,c diamide + H+ + NAD+ | cytoplasm | 1.16.8.1 | Lysinibacillus_sphaericus_OT4b25__.RAST.CDS.2958 | -
CYRDAAT: cob(I)yrinic acid a,c-diamide adenosyltransferase | ATP + Cob(I)yrinate a,c diamide + H+ => Adenosyl cobyrinate diamide + triphosphate(5-) | cytoplasm | 2.5.1.17 | Lysinibacillus_sphaericus_OT4b25__.RAST.CDS.2435 | -
ADCYRS: adenosylcobyric acid synthase (glutamine-hydrolysing) | Adenosyl cobyrinate diamide + 4 ATP + 4 L-glutamine + 4 H2O => adenosyl-cobyric acid + 4 ADP + 4 L-glutamate + 4 H+ + 4 phosphate | cytoplasm | 6.3.5.10 | Lysinibacillus_sphaericus_OT4b25__.RAST.CDS.2436 | -
ADCPS1: adenosylcobinamide-phosphate synthase | adenosyl-cobyric acid + 1-Aminopropan-2-ol + ATP => Adenosyl cobinamide + ADP + H+ + phosphate | cytoplasm | 6.3.1.10 | Lysinibacillus_sphaericus_OT4b25__.RAST.CDS.3437 | -
ADCPS2: adenosylcobinamide-phosphate synthase | adenosyl-cobyric acid + D-1-Aminopropan-2-ol O-phosphate + ATP => Adenosyl cobinamide phosphate + ADP + H+ + phosphate | cytoplasm | 6.3.1.10 | Lysinibacillus_sphaericus_OT4b25__.RAST.CDS.3437 | -
PC17M: precorrin-3B C17-methyltransferase | S-Adenosyl-L-methionine + Precorrin 3B => S-Adenosyl-L-homocysteine + 3 H+ + Precorrin 4 | cytoplasm | 2.1.1.131 | Lysinibacillus_sphaericus_OT4b25__.RAST.CDS.2422 | -
P1CM: S adenosyl L methionine precorrin 1 C methyltransferase | S-Adenosyl-L-methionine + Precorrin 1 <=> S-Adenosyl-L-homocysteine + dihydrosirohydrochlorin | cytoplasm | - | Lysinibacillus_sphaericus_OT4b25__.RAST.CDS.2433 or Lysinibacillus_sphaericus_OT4b25__.RAST.CDS.1548 | -
UPP3MT3: S adenosyl L methionine uroporphyrinogen III C methyltransferase | S-Adenosyl-L-methionine + Uroporphyrinogen III <=> S-Adenosyl-L-homocysteine + H+ + Precorrin 1 | cytoplasm | - | Lysinibacillus_sphaericus_OT4b25__.RAST.CDS.2433 or Lysinibacillus_sphaericus_OT4b25__.RAST.CDS.1548 | -
PC20M: precorrin-2 C20-methyltransferase | S-Adenosyl-L-methionine + dihydrosirohydrochlorin => S-Adenosyl-L-homocysteine + H+ + Precorrin 3 A | cytoplasm | 2.1.1.130 | Lysinibacillus_sphaericus_OT4b25__.RAST.CDS.2428 | -
SHCHD2: sirohydrochlorin dehydrogenase (NAD) | dihydrosirohydrochlorin + NAD+ => H+ + NADH + sirohydrochlorin | cytoplasm | 1.3.1.76, 2.1.1.107 | - | -
SHCHCC2: sirohydrochlorin cobaltochelatase, irreversible | Co2+ + sirohydrochlorin => cobalt-precorrin 2 + H+ | cytoplasm | 4.99.1.3 | Lysinibacillus_sphaericus_OT4b25__.RAST.CDS.2423 | -
CPC2MT: precorrin-2 C20-methyltransferase | S-Adenosyl-L-methionine + cobalt-precorrin 2 => S-Adenosyl-L-homocysteine + cobalt-precorrin 3 + H+ | cytoplasm | 2.1.1.130 | Lysinibacillus_sphaericus_OT4b25__.RAST.CDS.2428 | -
CPC3MT: precorrin-3B C17-methyltransferase | S-Adenosyl-L-methionine + cobalt-precorrin 3 => S-Adenosyl-L-homocysteine + cobalt-precorrin 4 | cytoplasm | 2.1.1.131 | Lysinibacillus_sphaericus_OT4b25__.RAST.CDS.2422 | -
CPC4MT: precorrin-4 C11-methyltransferase | S-Adenosyl-L-methionine + cobalt-precorrin 4 => S-Adenosyl-L-homocysteine + cobalt-precorrin 5 + H+ | cytoplasm | 2.1.1.133 | Lysinibacillus_sphaericus_OT4b25__.RAST.CDS.2429 | -
SHCHF: sirohydrochlorin ferrochelatase | Fe2+ + sirohydrochlorin => 3 H+ + Siroheme | cytoplasm | 2.1.1.107, 1.3.1.76, 4.99.1.4 | - | -
PC11M: precorrin-4 C11-methyltransferase | S-Adenosyl-L-methionine + Precorrin 4 => S-Adenosyl-L-homocysteine + H+ + Precorrin 5 | cytoplasm | 2.1.1.133 | Lysinibacillus_sphaericus_OT4b25__.RAST.CDS.2429 | -
PC8XM: precorrin-8X methylmutase | H+ + Precorrin 8 => Hydrogenobyrinate | cytoplasm | 5.4.1.2 | Lysinibacillus_sphaericus_OT4b25__.RAST.CDS.2425 | -
RZ5PP: alpha-ribazole 5-phosphate phosphatase | N1-(5-Phospho-alpha-D-ribosyl)-5,6-dimethylbenzimidazole + H2O => phosphate + N1-(alpha-D-ribosyl)-5,6-dimethylbenzimidazole | cytoplasm | 3.1.3.- | Lysinibacillus_sphaericus_OT4b25__.RAST.CDS.3432 | -
THRPD: threonine-phosphate decarboxylase | H+ + L-Threonine O-3-phosphate => D-1-Aminopropan-2-ol O-phosphate + CO2 | cytoplasm | 4.1.1.81 | Lysinibacillus_sphaericus_OT4b25__.RAST.CDS.3436 | -

Genes: Lysinibacillus_sphaericus_OT4b25__.RAST.CDS.3434, Lysinibacillus_sphaericus_OT4b25__.RAST.CDS.3438, Lysinibacillus_sphaericus_OT4b25__.RAST.CDS.155, Lysinibacillus_sphaericus_OT4b25__.RAST.CDS.3437, Lysinibacillus_sphaericus_OT4b25__.RAST.CDS.2436, Lysinibacillus_sphaericus_OT4b25__.RAST.CDS.3433, Lysinibacillus_sphaericus_OT4b25__.RAST.CDS.2435, Lysinibacillus_sphaericus_OT4b25__.RAST.CDS.2428, Lysinibacillus_sphaericus_OT4b25__.RAST.CDS.2422, Lysinibacillus_sphaericus_OT4b25__.RAST.CDS.2429, Lysinibacillus_sphaericus_OT4b25__.RAST.CDS.2425, Lysinibacillus_sphaericus_OT4b25__.RAST.CDS.1341, Lysinibacillus_sphaericus_OT4b25__.RAST.CDS.2958, Lysinibacillus_sphaericus_OT4b25__.RAST.CDS.2433, Lysinibacillus_sphaericus_OT4b25__.RAST.CDS.1548, Lysinibacillus_sphaericus_OT4b25__.RAST.CDS.3432, Lysinibacillus_sphaericus_OT4b25__.RAST.CDS.2423, Lysinibacillus_sphaericus_OT4b25__.RAST.CDS.3436